IGLC3: predicted functional interactions
Reactome functional interaction network. Organism: Homo sapiens.

- IGLC3 has a predicted functional interaction (classifier score) with IGHJ1 (0.91), IGHV1-18 (1.00), IGHV1-24 (1.00), IGHV1-3 (0.97), IGHV1-45 (0.95), IGHV1-58 (0.99), IGHV1-69D (0.99), IGHV2-26 (0.99), IGHV3-15 (1.00), IGHV3-20 (0.98), IGHV3-21 (0.99), IGHV3-43 (0.99), IGHV3-49 (1.00), IGHV3-64 (0.97), IGHV3-66 (1.00), IGHV3-72 (0.96), IGHV3-73 (0.99), IGHV3-74 (1.00), IGHV4-28 (1.00), IGHV4-31 (0.99), IGHV4-4 (0.98), IGHV4-61 (0.99), IGHV5-51 (1.00), IGHV6-1 (0.99), IGKV1-13 (0.88), IGKV1-27 (1.00), IGKV1-6 (1.00), IGKV1-8 (1.00), IGKV1-9 (1.00), IGKV1D-33 (0.98), IGKV1D-39 (0.98), IGKV1D-43 (0.94), IGKV1D-8 (0.98), IGKV2-24 (0.99), IGKV2-28 (0.98), IGKV2D-29 (0.98), IGKV3D-11 (1.00), IGKV3D-15 (0.98), IGKV3D-7 (0.90), IGKV6-21 (0.98), IGLJ1 (0.91), IGLL5 (0.97), IGLV3-10 (0.97), IGLV3-9 (1.00), IGLV9-49 (0.97), TNFRSF13B (0.92), TNFRSF17 (0.92).